Metamycoplasma hominis Sprott

Carbohydrate-active enzymes of this genome, by CAZy family (locus or protein name [GenBank protein]).
Taxonomy ID: 2098
Lineage: cellular organisms; Bacteria; Bacillati; Mycoplasmatota; Mycoplasmoidales; Metamycoplasmataceae; Metamycoplasma
Glycoside Hydrolases (GH) in 1 proteins

GH23 (1): MHOMSp_02585 [AKJ52739.1]